Flagellar assembly - Halomonas qinghailakensis
KEGG pathway hqn02040
Organism: Halomonas qinghailakensis (Prokaryotes > Bacteria > other Gammaproteobacteria > Halomonas)
Derived from the reference map by orthology, which does not show that the pathway is active here.
Only part of this genome's gene assignments is listed here.
Class: Cellular Processes > Cell motility

Genes:
  flgB (M0220_07275): flagellar basal-body rod protein FlgB [K02387]
  flgC (M0220_07270): flagellar basal-body rod protein FlgC [K02388]
  flgG (M0220_07250): flagellar basal-body rod protein FlgG [K02392]
  flgJ (M0220_07235): peptidoglycan hydrolase FlgJ [K02395]
  flgK (M0220_07230): flagellar hook-associated protein 1 [K02396]
  flgL (M0220_07225): flagellar hook-associated protein 3 FlgL [K02397]
  flgM (M0220_07285): negative regulator of flagellin synthesis FlgM [K02398]
  flgN (M0220_07290): flagellar biosynthesis protein FlgN [K02399]
  flhA (M0220_07050): flagellar biosynthesis protein FlhA [K02400]
  flhB (M0220_07055): flagellar biosynthesis protein FlhB [K02401]
  flhC (M0220_07115): flagellar transcriptional activator FlhC [K02402]
  flhD (M0220_07120): flagellar transcriptional activator FlhD [K02403]
  M0220_09200: flagellin FliC [K02406]
  fliD (M0220_08875): flagellar hook-associated protein 2 [K02407]
  fliD (M0220_08880): flagellar hook-associated protein 2 [K02407]
  fliE (M0220_07155): flagellar hook-basal body complex protein FliE [K02408]
  fliF (M0220_07160): flagellar M-ring protein FliF [K02409]
  fliG (M0220_07165): flagellar motor switch protein FliG [K02410]
  fliI (M0220_07175): flagellum-specific ATP synthase [K02412; EC 7.4.2.8]
  fliJ (M0220_07180): flagellar protein FliJ [K02413]
  fliL (M0220_07190): flagellar protein FliL [K02415]
  fliM (M0220_07195): flagellar motor switch protein FliM [K02416]
  fliN (M0220_07200): flagellar motor switch protein FliN [K02417]
  fliO (M0220_07205): flagellar protein FliO/FliZ [K02418]
  fliP (M0220_07210): flagellar biosynthesis protein FliP [K02419]
  fliQ (M0220_07215): flagellar biosynthesis protein FliQ [K02420]
  fliR (M0220_07220): flagellar biosynthesis protein FliR [K02421]
  fliS (M0220_07140): flagellar secretion chaperone FliS [K02422]
  fliT (M0220_07135): flagellar protein FliT [K02423]
  M0220_02940: MotA/TolQ/ExbB proton channel family protein [K02556]
  rpoD (M0220_11705): RNA polymerase primary sigma factor [K03086]
